One subsystem of EMBL GEMs Oscillatoria acuminata PCC 6304, a genome-scale metabolic model of Oscillatoria acuminata PCC 6304: 30 reactions and 23 genes.
The model file names no subsystems; reactions are grouped by the subsystem or pathway that their identifiers have in BiGG, VMH, KEGG or MetaCyc, so a group may be only a fragment of its pathway.

- N2-Acetyl-L-ornithine + H2O -> Acetate + Ornithine in the cytosol. Acetylornithine deacetylase (EC 3.5.1.16), no gene assigned.
- Carbamoyl phosphate + Ornithine <-> L-Citrulline + H+ + Phosphate in the cytosol. Ornithine carbamoyltransferase (EC 2.1.3.3), encoded by WP_015151445.1.
- L-Aspartate + ATP + L-Citrulline -> AMP + N(omega)-(L-Arginino)succinate + H+ + Diphosphate in the cytosol. Argininosuccinate synthase (EC 6.3.4.5), encoded by WP_015147482.1.
- N(omega)-(L-Arginino)succinate <-> L-Arginine + Fumarate in the cytosol. Argininosuccinate lyase (EC 4.3.2.1), encoded by WP_015150877.1.
- L-Arginine + H+ -> Agmatine + CO2 in the cytosol. Arginine decarboxylase (EC 4.1.1.19), encoded by WP_083896857.1.
- Agmatine + H2O -> Putrescine + Urea in the cytosol. Agmatinase (EC 3.5.3.11), encoded by WP_015146456.1.
- 2-Oxoglutarate + Putrescine -> 4-Aminobutanal + L-Glutamate in the cytosol. Putrescine Transaminase (EC 2.6.1.82), no gene assigned.
- 4-Aminobutanal + H2O + NAD+ -> 4-Aminobutanoate + 2 H+ + NADH in the cytosol. Aminobutyraldehyde dehydrogenase (EC 1.2.1.3), encoded by WP_015149862.1.
- 4-Aminobutanoate + 2-Oxoglutarate -> L-Glutamate + Succinic semialdehyde in the cytosol. 4-aminobutyrate transaminase (EC 2.6.1.19), encoded by WP_015149681.1 or WP_015150512.1 or WP_044197238.1.
- Acetyl-CoA + L-Glutamate -> N-Acetyl-L-glutamate + CoA + H+ in the cytosol. N-acetylglutamate synthase (EC 2.3.1.1), encoded by WP_015148860.1.
- N-Acetyl-L-glutamate + ATP -> N-Acetyl-L-glutamyl 5-phosphate + ADP in the cytosol. Acetylglutamate kinase (EC 2.7.2.8), encoded by WP_015147615.1.
- N-Acetyl-L-glutamate 5-semialdehyde + NADP+ + Phosphate <-> N-Acetyl-L-glutamyl 5-phosphate + H+ + NADPH in the cytosol. N-acetyl-g-glutamyl-phosphate reductase (EC 1.2.1.38), encoded by WP_015147188.1.
- N2-Acetyl-L-ornithine + 2-Oxoglutarate <-> N-Acetyl-L-glutamate 5-semialdehyde + L-Glutamate in the cytosol. Acetylornithine transaminase (EC 2.6.1.11), encoded by WP_015150512.1 or WP_044197238.1.
- ATP + L-Glutamate -> ADP + L-Glutamate 5-phosphate in the cytosol. Glutamate 5-kinase (EC 2.7.2.11), encoded by WP_015150837.1.
- L-Glutamate 5-phosphate + H+ + NADPH -> L-Glutamate 5-semialdehyde + NADP+ + Phosphate in the cytosol. Glutamate-5-semialdehyde dehydrogenase (EC 1.2.1.41), encoded by WP_015149033.1 or WP_044196082.1.
- L-Glutamate 5-semialdehyde -> 1-Pyrroline-5-carboxylate + H+ + H2O in the cytosol. L-glutamate 5-semialdehyde dehydratase (spontaneous), spontaneous (no gene).
- 1-Pyrroline-5-carboxylate + 2 H2O + NAD+ -> L-Glutamate + H+ + NADH in the cytosol. 1-pyrroline-5-carboxylate dehydrogenase (EC 1.5.1.12), encoded by WP_015150999.1.
- L-Glutamate + 2-keto-4-methylthiobutyrate -> 2-Oxoglutarate + L-Methionine in the cytosol. 2-keto-4-methylthiobutyrate transamination (EC 2.6.1.5, 2.6.1.57), encoded by WP_044196397.1.
- 1-Pyrroline-5-carboxylate + 2 H+ + NADPH -> NADP+ + L-Proline in the cytosol. Pyrroline-5-carboxylate reductase (EC 1.5.1.2), encoded by WP_015150721.1.
- FAD + L-Proline -> 1-Pyrroline-5-carboxylate + FADH2 + H+ in the cytosol. Proline dehydrogenase (EC 1.5.99.8), encoded by WP_015150999.1.
- 1-Pyrroline-5-carboxylate + 2 H+ + NADH -> NAD+ + L-Proline in the cytosol. Pyrroline-5-carboxylate reductase(nadh) (EC 1.5.99.8), encoded by WP_015150721.1.
- L-Glutamate 5-phosphate + H+ + NADH -> L-Glutamate 5-semialdehyde + NAD+ + Phosphate in the cytosol. Glutamate 5 semialdehyde dehydrogenase (EC 1.2.1.41), encoded by WP_044196082.1.
- H2O + NADP+ + Succinic semialdehyde -> 2 H+ + NADPH + Succinate in the cytosol. Succinate-semialdehyde dehydrogenase (NADP) (EC 1.2.1.79), encoded by WP_015151076.1.
- S-Adenosylmethioninamine + Putrescine -> 5-Methylthioadenosine + H+ + Spermidine in the cytosol. Spermidine synthase (EC 2.5.1.16), no gene assigned.
- 5-Methylthioadenosine + Phosphate -> Adenine + 5-Methylthio-5-deoxy-D-ribose 1-phosphate in the cytosol. 5  methylthioadenosine phosphorylase (EC 2.4.2.28), encoded by WP_015147309.1.
- 5-Methylthio-5-deoxy-D-ribose 1-phosphate <-> 5-Methylthio-5-deoxy-D-ribulose 1-phosphate in the cytosol. 5-methylthioribose-1-phosphate isomerase (EC 5.3.1.23), encoded by WP_015147050.1.
- 5-Methylthio-5-deoxy-D-ribulose 1-phosphate -> H2O + 2,3-diketo-5-methylthio-1-phosphopentane in the cytosol. 5-Methylthio-5-deoxy-D-ribulose 1-phosphate dehydratase (EC 4.2.1.109), no gene assigned.
- 3 H2O + 2,3-diketo-5-methylthio-1-phosphopentane -> Formate + 6 H+ + Phosphate + 2-keto-4-methylthiobutyrate in the cytosol. 2 3 diketo 5 methylthio 1 phosphopentane degradation reaction, no gene assigned.
- S-Adenosyl-L-methionine + H+ -> S-Adenosylmethioninamine + CO2 in the cytosol. Adenosylmethionine decarboxylase (EC 4.1.1.50), no gene assigned.
- 2 ATP + L-Glutamine + H2O + Bicarbonate -> 2 ADP + Carbamoyl phosphate + L-Glutamate + 2 H+ + Phosphate in the cytosol. Carbamoyl-phosphate synthase (glutamine-hydrolysing) (EC 6.3.5.5), encoded by WP_015147575.1 and WP_044196163.1.

Subsystem: Arginine and proline metabolism